MapMan bin: Lipid metabolism > fatty acid metabolism > acetyl-CoA carboxylation > polymeric acetyl-CoA carboxylase complex
Species: Cucumis sativus
Database: MapMan bin assignment (MapMan store resource 536)
Identifier: 5.1.3.2
Parent bin: Lipid metabolism > fatty acid metabolism > acetyl-CoA carboxylation
Child terms with annotated genes: Lipid metabolism > fatty acid metabolism > acetyl-CoA carboxylation > polymeric acetyl-CoA carboxylase complex > carboxyltransferase subunit alpha (1); Lipid metabolism > fatty acid metabolism > acetyl-CoA carboxylation > polymeric acetyl-CoA carboxylase complex > carboxyltransferase subunit beta (1); Lipid metabolism > fatty acid metabolism > acetyl-CoA carboxylation > polymeric acetyl-CoA carboxylase complex > BC-BCCP-BADC subcomplex (5); Lipid metabolism > fatty acid metabolism > acetyl-CoA carboxylation > polymeric acetyl-CoA carboxylase complex > regulatory protein (CTI) (3)

Lipid metabolism > fatty acid metabolism > acetyl-CoA carboxylation > polymeric acetyl-CoA carboxylase complex > carboxyltransferase subunit alpha (1):
- csav3_4g025950

Lipid metabolism > fatty acid metabolism > acetyl-CoA carboxylation > polymeric acetyl-CoA carboxylase complex > carboxyltransferase subunit beta (1):
- yp_247608.1

Lipid metabolism > fatty acid metabolism > acetyl-CoA carboxylation > polymeric acetyl-CoA carboxylase complex > BC-BCCP-BADC subcomplex (5):
- csav3_4g029830
- csav3_4g008750
- csav3_7g032620
- csav3_6g002040
- csav3_2g003700

Lipid metabolism > fatty acid metabolism > acetyl-CoA carboxylation > polymeric acetyl-CoA carboxylase complex > regulatory protein (CTI) (3):
- csav3_4g037500
- csav3_2g036670
- csav3_2g014040
